Organism: Oryza brachyantha
Source: PlantRegMap
Method: promoter scan with the factor's binding motif, no further support

Genes with the motif in their promoter (498):
EPlOBRG00000000042, EPlOBRG00000000132, EPlOBRG00000000390, EPlOBRG00000000504, EPlOBRG00000000677, EPlOBRG00000000747, EPlOBRG00000000750, EPlOBRG00000000787, EPlOBRG00000000969, EPlOBRG00000000984, EPlOBRG00000001017, EPlOBRG00000001120, EPlOBRG00000001122, EPlOBRG00000001212, EPlOBRG00000001250, EPlOBRG00000001391, EPlOBRG00000001519, EPlOBRG00000001542, EPlOBRG00000001549, EPlOBRG00000001702, EPlOBRG00000001704, EPlOBRG00000001714, EPlOBRG00000001802, EPlOBRG00000001894, EPlOBRG00000002059,
EPlOBRG00000002063, EPlOBRG00000002118, OB0037G10280, OB0047G10120, OB0051G10050, OB0071G10100, OB0079G10030, OB0136G10040, OB0137G10030, OB01G10090, OB01G10270, OB01G11870, OB01G12570, OB01G14070, OB01G14250, OB01G14620, OB01G14880, OB01G15090, OB01G16600, OB01G16820, OB01G17250, OB01G17390, OB01G18750, OB01G19130, OB01G19810,
OB01G20250, OB01G21310, OB01G21700, OB01G22100, OB01G22350, OB01G22620, OB01G23450, OB01G23460, OB01G23590, OB01G24060, OB01G24480, OB01G25020, OB01G25780, OB01G26040, OB01G26590, OB01G27020, OB01G28320, OB01G29770, OB01G29780, OB01G29790, OB01G30110, OB01G31340, OB01G31720, OB01G31920, OB01G32490,
OB01G33380, OB01G34050, OB01G34350, OB01G34380, OB01G34450, OB01G35630, OB01G40370, OB01G40440, OB01G40590, OB01G40900, OB01G40940, OB01G41570, OB01G43490, OB01G43610, OB01G43790, OB01G43970, OB01G47730, OB01G48310, OB01G48530, OB01G48780, OB01G49070, OB01G49870, OB01G51150, OB01G51160, OB01G51270,
OB01G51310, OB01G51320, OB01G51890, OB01G51950, OB01G52030, OB01G53070, OB01G54740, OB01G55120, OB0216G10010, OB02G10110, OB02G10290, OB02G10390, OB02G10550, OB02G11650, OB02G13250, OB02G13400, OB02G14740, OB02G15590, OB02G15750, OB02G16120, OB02G16960, OB02G17030, OB02G17290, OB02G17540, OB02G17790,
OB02G17960, OB02G18270, OB02G18780, OB02G18860, OB02G19630, OB02G20660, OB02G20840, OB02G22360, OB02G23060, OB02G23240, OB02G24260, OB02G24530, OB02G24650, OB02G25530, OB02G27100, OB02G29360, OB02G31090, OB02G31320, OB02G31590, OB02G32740, OB02G35040, OB02G35360, OB02G35560, OB02G37470, OB02G38540,
OB02G40170, OB02G41380, OB02G42720, OB02G43310, OB02G43430, OB02G44320, OB02G45090, OB02G45130, OB0323G10010, OB0330G10010, OB03G10250, OB03G11240, OB03G11640, OB03G11750, OB03G11990, OB03G13770, OB03G13840, OB03G15980, OB03G18480, OB03G19050, OB03G19590, OB03G19840, OB03G22970, OB03G23070, OB03G23510,
OB03G26950, OB03G28370, OB03G28400, OB03G28670, OB03G28680, OB03G29690, OB03G29790, OB03G29910, OB03G29960, OB03G30720, OB03G30990, OB03G31180, OB03G31280, OB03G31790, OB03G32800, OB03G34790, OB03G35350, OB03G35800, OB03G36820, OB03G40810, OB03G41090, OB03G41490, OB03G41710, OB03G42280, OB03G42610,
OB03G42820, OB03G43220, OB03G44120, OB03G46010, OB03G46780, OB03G47320, OB03G47330, OB03G48180, OB03G48260, OB03G48530, OB03G48540, OB03G48840, OB04G11000, OB04G12430, OB04G12460, OB04G13790, OB04G14500, OB04G15310, OB04G15860, OB04G17460, OB04G17720, OB04G17810, OB04G18440, OB04G20120, OB04G20410,
OB04G20490, OB04G20630, OB04G21470, OB04G21880, OB04G22040, OB04G23040, OB04G23170, OB04G23200, OB04G23960, OB04G24990, OB04G26870, OB04G27580, OB04G28210, OB04G30670, OB04G31260, OB04G32310, OB04G32600, OB04G33580, OB04G33820, OB04G35750, OB04G36170, OB04G36270, OB04G36320, OB04G37240, OB05G10340,
OB05G11390, OB05G12160, OB05G13410, OB05G15150, OB05G15270, OB05G16220, OB05G16930, OB05G17300, OB05G17550, OB05G18400, OB05G18590, OB05G18940, OB05G19060, OB05G19410, OB05G19860, OB05G19880, OB05G20190, OB05G21050, OB05G21210, OB05G21310, OB05G21450, OB05G21480, OB05G21770, OB05G24610, OB05G25520,
OB05G25640, OB05G26730, OB05G27220, OB05G27250, OB05G27590, OB05G27870, OB05G29470, OB05G29630, OB05G30560, OB05G33570, OB05G34700, OB05G35290, OB05G35390, OB06G10240, OB06G10930, OB06G11020, OB06G11840, OB06G11960, OB06G12700, OB06G13430, OB06G13460, OB06G13880, OB06G14790, OB06G15280, OB06G16310,
OB06G16570, OB06G16710, OB06G16760, OB06G16780, OB06G16970, OB06G17540, OB06G17640, OB06G17650, OB06G18070, OB06G18620, OB06G19150, OB06G19710, OB06G19970, OB06G22840, OB06G23510, OB06G24040, OB06G24930, OB06G26110, OB06G26580, OB06G26860, OB06G27160, OB06G27740, OB06G28020, OB06G28340, OB06G28420,
OB06G30110, OB06G30250, OB06G30560, OB06G31910, OB06G32600, OB06G32950, OB06G33380, OB06G34770, OB06G34920, OB06G34990, OB06G35090, OB06G35100, OB06G35140, OB06G35790, OB07G10080, OB07G10240, OB07G11450, OB07G12740, OB07G13480, OB07G14050, OB07G14840, OB07G14880, OB07G15250, OB07G16440, OB07G16820,
OB07G17130, OB07G17300, OB07G18100, OB07G19540, OB07G19700, OB07G20550, OB07G21030, OB07G21320, OB07G21540, OB07G21720, OB07G22950, OB07G25900, OB07G26230, OB07G26550, OB07G27380, OB07G27590, OB07G27790, OB07G28030, OB07G28040, OB07G28100, OB07G29150, OB07G29200, OB07G31010, OB07G31180, OB07G32070,
OB07G32270, OB08G10550, OB08G10620, OB08G11160, OB08G11400, OB08G11930, OB08G12700, OB08G12710, OB08G13260, OB08G13760, OB08G15660, OB08G15890, OB08G15900, OB08G15910, OB08G18980, OB08G20320, OB08G22260, OB08G22390, OB08G23060, OB08G23700, OB08G24820, OB08G24930, OB08G25560, OB08G25700, OB08G26630,
OB08G27320, OB08G27370, OB08G29250, OB08G30490, OB08G30520, OB08G30990, OB09G10080, OB09G10410, OB09G13290, OB09G13510, OB09G14280, OB09G14550, OB09G15890, OB09G16450, OB09G16690, OB09G18200, OB09G19780, OB09G20050, OB09G21300, OB09G22210, OB09G23060, OB09G23280, OB09G23370, OB09G24480, OB09G24790,
OB09G26770, OB10G10220, OB10G11170, OB10G11840, OB10G12290, OB10G13540, OB10G14630, OB10G14870, OB10G15180, OB10G16870, OB10G16920, OB10G17230, OB10G17470, OB10G17520, OB10G17820, OB10G18030, OB10G19040, OB10G19050, OB10G19570, OB10G19890, OB10G20510, OB10G21200, OB10G21330, OB10G24150, OB10G26570,
OB10G27000, OB11G10500, OB11G10700, OB11G10910, OB11G11170, OB11G11210, OB11G12590, OB11G13730, OB11G13960, OB11G15470, OB11G15700, OB11G17240, OB11G17750, OB11G21010, OB11G21330, OB11G22060, OB11G22610, OB11G23590, OB11G23600, OB11G24720, OB11G24740, OB11G24750, OB11G24840, OB11G24860, OB11G25400,
OB11G26720, OB11G27630, OB12G11500, OB12G11840, OB12G12540, OB12G13000, OB12G13770, OB12G13910, OB12G14430, OB12G16030, OB12G16130, OB12G18120, OB12G19280, OB12G20180, OB12G23670, OB12G24230, OB12G24710, OB12G24760, OB12G25330, OB12G25690, OB12G26010, OB12G26070, OB12G26740

Regulon: OB07G21090 targets
